Pathway: Steroid degradation - Yersinia mollaretii
KEGG pathway ymo00984
Organism: Yersinia mollaretii (Prokaryotes > Bacteria > Enterobacteria > Yersinia)
Genes are placed on KEGG's reference pathway by orthology. The organism may not use every step.
Class: Metabolism > Xenobiotics biodegradation and metabolism

[Reactions]
3-[(3aS,4S,5R,7aS)-5-Hydroxy-7a-methyl-1-oxooctahydro-1H-inden-4-yl]-3-oxopropanoyl-CoA => Acetyl-CoA + (3aS,4S,5R,7aS)-5-Hydroxy-7a-methyl-1-oxooctahydro-1H-indene-4-carboxyl-CoA. 3-[(3aS,4S,5R,7aS)-5-Hydroxy-7a-methyl-1-oxooctahydro-1H-inden-4-yl]-3-oxopropanoyl-CoA + CoA <=> (3aS,4S,5R,7aS)-5-Hydroxy-7a-methyl-1-oxooctahydro-1H-indene-4-carboxyl-CoA + Acetyl-CoA (R13479, EC 2.3.1.16). Catalysed by acetyl-CoA acyltransferase: fadA (HRD69_03835), fadI (HRD69_18710).
9-Carboxy-6-methyl-3,7-dioxononanoyl-CoA => Acetyl-CoA + 7-Carboxy-4-methyl-5-oxoheptanoyl-CoA. 9-Carboxy-6-methyl-3,7-dioxononanoyl-CoA + CoA <=> 7-Carboxy-4-methyl-5-oxoheptanoyl-CoA + Acetyl-CoA (R13483, EC 2.3.1.16). Catalysed by acetyl-CoA acyltransferase: fadA, fadI.
3,24-Dioxocholest-4-en-26-oyl-CoA => Propanoyl-CoA + 3-Oxochol-4-en-24-oyl-CoA. 3,24-Dioxocholest-4-en-26-oyl-CoA + CoA <=> 3-Oxochol-4-en-24-oyl-CoA + Propanoyl-CoA (R13467, EC 2.3.1.16). Catalysed by acetyl-CoA acyltransferase: fadA, fadI.
3,22-Dioxochol-4-en-24-oyl-CoA => Acetyl-CoA + 3-Oxopregnene-20-carboxyl-CoA. 3,22-Dioxochol-4-en-24-oyl-CoA + CoA <=> 3-Oxopregnene-20-carboxyl-CoA + Acetyl-CoA (R13471, EC 2.3.1.16). Catalysed by acetyl-CoA acyltransferase: fadA, fadI.
